A KEGG organism pathway
Organism: Cyanidioschyzon merolae (Eukaryotes > Plants > Red algae > Bangiophyceae)
The steps and any description are KEGG's general ones. This genome's genes are matched to them by orthology.

[Reaction sequence 1]
1. L-Methionine => S-Adenosyl-L-methionine. Orthophosphate + Diphosphate + S-Adenosyl-L-methionine <=> ATP + L-Methionine + H2O (R00177, EC 2.5.1.6). Catalysed by S-adenosylmethionine synthetase: CYME_CMN227C.
2. S-Adenosyl-L-methionine => S-Adenosyl-L-homocysteine. S-Adenosyl-L-methionine + DNA cytosine <=> S-Adenosyl-L-homocysteine + 5-Methylcytosine in DNA (R04858, EC 2.1.1.37). Catalysed by DNA (cytosine-5)-methyltransferase 3: CYME_CMR026C.
3. S-Adenosyl-L-homocysteine => L-Homocysteine. S-Adenosyl-L-homocysteine + H2O <=> Adenosine + L-Homocysteine (R00192, EC 3.13.2.1). Catalysed by adenosylhomocysteinase: CYME_CMB157C.
4. L-Serine + L-Homocysteine => L-Cystathionine. L-Serine + L-Homocysteine <=> L-Cystathionine + H2O (R01290, EC 4.2.1.22). Catalysed by cystathionine beta-synthase: CYME_CMS037C.

[Reaction sequence 2]
1. L-Serine <=> O-Acetyl-L-serine. L-Serine + Acetyl-CoA <=> O-Acetyl-L-serine + CoA (R00586, EC 2.3.1.30). Catalysed by serine O-acetyltransferase: CYME_CMA007C, CYME_CMI299C.
2. O-Acetyl-L-serine + Hydrogen sulfide => L-Cysteine. O-Acetyl-L-serine + Hydrogen sulfide <=> L-Cysteine + Acetate (R00897, EC 2.5.1.47). Catalysed by cysteine synthase: CYME_CMH036C, CYME_CMT313C.

[Reaction sequence 3 (genes listed for only part of it)]
1. L-Aspartate => 4-Phospho-L-aspartate. ATP + L-Aspartate <=> ADP + 4-Phospho-L-aspartate (R00480, EC 2.7.2.4). Catalysed by aspartate kinase: CYME_CMJ016C; bifunctional aspartokinase / homoserine dehydrogenase 1: CYME_CMN129C.
2. 4-Phospho-L-aspartate => L-Aspartate 4-semialdehyde. L-Aspartate 4-semialdehyde + Orthophosphate + NADP+ <=> 4-Phospho-L-aspartate + NADPH + H+ (R02291, EC 1.2.1.11). Catalysed by aspartate-semialdehyde dehydrogenase: CYME_CMG123C.
3. L-Aspartate 4-semialdehyde <=> L-Homoserine. L-Homoserine + NAD+ <=> L-Aspartate 4-semialdehyde + NADH + H+ (R01773, EC 1.1.1.3). Catalysed by bifunctional aspartokinase / homoserine dehydrogenase 1: CYME_CMN129C. Alternatively: L-Homoserine + NADP+ <=> L-Aspartate 4-semialdehyde + NADPH + H+ (R01775, EC 1.1.1.3). Catalysed by bifunctional aspartokinase / homoserine dehydrogenase 1: CYME_CMN129C.
4. L-Homoserine <=> O-Succinyl-L-homoserine. Reaction R01777. No gene is listed for this step.
5. O-Succinyl-L-homoserine => L-Cystathionine. O-Succinyl-L-homoserine + L-Cysteine <=> L-Cystathionine + Succinate (R03260, EC 2.5.1.48). Catalysed by cystathionine gamma-synthase: CYME_CMF156C.
6. From the product of step 3: L-Homoserine => O-Phospho-L-homoserine. Reaction R01771. No gene is listed for this step.
7. O-Phospho-L-homoserine => L-Cystathionine. O-Phospho-L-homoserine + L-Cysteine <=> L-Cystathionine + Orthophosphate (R13363, EC 2.5.1.160). Catalysed by plant cystathionine gamma-synthase: CYME_CMF156C.
8. L-Cystathionine => L-Homocysteine. L-Cystathionine + H2O <=> L-Homocysteine + Ammonia + Pyruvate (R01286, EC 4.4.1.13). Catalysed by kynurenine---oxoglutarate transaminase / cysteine-S-conjugate beta-lyase / glutamine---phenylpyruvate transaminase: CYME_CME121C; cysteine-S-conjugate beta-lyase: CYME_CMH121C.
9. L-Homocysteine => L-Methionine. 5-Methyltetrahydropteroyltri-L-glutamate + L-Homocysteine <=> Tetrahydropteroyltri-L-glutamate + L-Methionine (R04405, EC 2.1.1.14). Catalysed by 5-methyltetrahydropteroyltriglutamate--homocysteine methyltransferase: CYME_CMJ234C.

[Further reactions]
* S-Adenosyl-L-methionine => S-Adenosylmethioninamine. S-Adenosyl-L-methionine + H+ <=> S-Adenosylmethioninamine + CO2 (R00178, EC 4.1.1.50). Catalysed by S-adenosylmethionine decarboxylase: CYME_CMO012C.
* S-Adenosylmethioninamine => 5'-Methylthioadenosine. S-Adenosylmethioninamine + Putrescine <=> 5'-Methylthioadenosine + Spermidine (R01920, EC 2.5.1.16). Catalysed by spermidine synthase: CYME_CMP329C.
* S-Methyl-5-thio-D-ribulose 1-phosphate => 2,3-Diketo-5-methylthiopentyl-1-phosphate. S-Methyl-5-thio-D-ribulose 1-phosphate <=> 2,3-Diketo-5-methylthiopentyl-1-phosphate + H2O (R07392, EC 4.2.1.109). Catalysed by methylthioribulose-1-phosphate dehydratase: CYME_CMM212C.
* 1,2-Dihydroxy-5-(methylthio)pent-1-en-3-one => 4-Methylthio-2-oxobutanoic acid. 1,2-Dihydroxy-5-(methylthio)pent-1-en-3-one + Oxygen <=> 4-Methylthio-2-oxobutanoic acid + Formate (R07364, EC 1.13.11.54). Catalysed by 1,2-dihydroxy-3-keto-5-methylthiopentene dioxygenase: CYME_CMQ369C.
* 4-Methylthio-2-oxobutanoic acid => L-Methionine. 4-Methylthio-2-oxobutanoic acid + L-Glutamate <=> L-Methionine + 2-Oxoglutarate (R07396, EC 2.6.1.5). Catalysed by tyrosine aminotransferase: CYME_CMC034C, CYME_CMT533C.
* L-Cystathionine <=> L-Cysteine. L-Cystathionine + H2O <=> L-Cysteine + Ammonia + 2-Oxobutanoate (R01001, EC 4.4.1.1). Catalysed by cystathionine gamma-lyase: CYME_CMT389C.
* S-Adenosyl-L-methionine => 1-Aminocyclopropane-1-carboxylate. S-Adenosyl-L-methionine <=> 1-Aminocyclopropane-1-carboxylate + 5'-Methylthioadenosine (R00179, EC 4.4.1.14). Catalysed by 1-aminocyclopropane-1-carboxylate synthase: CYME_CMS398C.
* 1,2-Dihydroxy-5-(methylthio)pent-1-en-3-one => 3-(Methylthio)propanoate. 1,2-Dihydroxy-5-(methylthio)pent-1-en-3-one + Oxygen <=> 3-(Methylthio)propanoate + Formate + CO (R07363, EC 1.13.11.53). Catalysed by 1,2-dihydroxy-3-keto-5-methylthiopentene dioxygenase: CYME_CMQ369C.
* L-Homocysteine => L-Methionine. S-Methyl-L-methionine + L-Homocysteine <=> 2 L-Methionine (R11063, EC 2.1.1.10). Catalysed by homocysteine S-methyltransferase: CYME_CMO308C.
* O-Acetyl-L-homoserine => L-Homocysteine. O-Acetyl-L-homoserine + Thiosulfate + Thioredoxin + H+ <=> L-Homocysteine + Sulfite + Thioredoxin disulfide + Acetate (R02026). Catalysed by cystathionine gamma-synthase: CYME_CMF156C.
* O-Acetyl-L-homoserine => L-Cystathionine. O-Acetyl-L-homoserine + L-Cysteine <=> L-Cystathionine + Acetate (R03217, EC 2.5.1.48). Catalysed by cystathionine gamma-synthase: CYME_CMF156C.
* O-Succinyl-L-homoserine => 2-Oxobutanoate. O-Succinyl-L-homoserine + H2O <=> 2-Oxobutanoate + Succinate + Ammonia (R00999, EC 2.5.1.48). Catalysed by cystathionine gamma-synthase: CYME_CMF156C.
* 2-Oxobutanoate <=> (S)-2-Aminobutanoate. (S)-2-Aminobutanoate + 2-Oxoglutarate <=> 2-Oxobutanoate + L-Glutamate (R10991, EC 2.6.1.42). Catalysed by branched-chain amino acid aminotransferase: CYME_CMN181C, CYME_CMO144C.
* (S)-2-Aminobutanoate => gamma-L-Glutamyl-L-2-aminobutyrate. ATP + L-Glutamate + (S)-2-Aminobutanoate <=> ADP + Orthophosphate + gamma-L-Glutamyl-L-2-aminobutyrate (R10993, EC 6.3.2.2). Catalysed by glutamate---cysteine ligase catalytic subunit: CYME_CMG141C.
* gamma-L-Glutamyl-L-2-aminobutyrate => Ophthalmate. ATP + gamma-L-Glutamyl-L-2-aminobutyrate + Glycine <=> ADP + Orthophosphate + Ophthalmate (R10994, EC 6.3.2.3). Catalysed by glutathione synthase: CYME_CMF043C.
* O-Succinyl-L-homoserine => L-Homocysteine. O-Succinyl-L-homoserine + Hydrogen sulfide <=> L-Homocysteine + Succinate (R01288, EC 2.5.1.48). Catalysed by cystathionine gamma-synthase: CYME_CMF156C.
* L-Cysteine <=> Pyruvate. L-Cysteine + H2O <=> Hydrogen sulfide + Pyruvate + Ammonia (R00782, EC 4.4.1.1, 4.4.1.13). Catalysed by kynurenine---oxoglutarate transaminase / cysteine-S-conjugate beta-lyase / glutamine---phenylpyruvate transaminase: CYME_CME121C; cystathionine gamma-lyase: CYME_CMT389C; cysteine-S-conjugate beta-lyase: CYME_CMH121C.
* 3-Sulfino-L-alanine => 3-Sulfinylpyruvate. 3-Sulfino-L-alanine + 2-Oxoglutarate <=> 3-Sulfinylpyruvate + L-Glutamate (R02619, EC 2.6.1.1). Catalysed by aspartate aminotransferase, cytoplasmic: CYME_CMC148C.
* Mercaptopyruvate => 3-Mercaptolactate. 3-Mercaptolactate + NAD+ <=> Mercaptopyruvate + NADH + H+ (R03104, EC 1.1.1.27). Catalysed by L-lactate dehydrogenase: CYME_CMA145C, CYME_CMC188C, CYME_CMI306C, CYME_CMJ002C, CYME_CMK006C.
* Mercaptopyruvate => Pyruvate. Mercaptopyruvate + Thioredoxin <=> Hydrogen sulfide + Pyruvate + Thioredoxin disulfide (R03105, EC 2.8.1.2). Catalysed by thiosulfate/3-mercaptopyruvate sulfurtransferase: CYME_CMF047C.
* L-Cysteine <=> Mercaptopyruvate. L-Cysteine + 2-Oxoglutarate <=> Mercaptopyruvate + Glutamate (R00896, EC 2.6.1.1). Catalysed by aspartate aminotransferase, cytoplasmic: CYME_CMC148C.
* L-Cysteate <=> 3-Sulfopyruvate. L-Cysteate + 2-Oxoglutarate <=> 3-Sulfopyruvate + L-Glutamate (R02433, EC 2.6.1.1). Catalysed by aspartate aminotransferase, cytoplasmic: CYME_CMC148C.
* L-Cystine => Thiocysteine. L-Cystine + H2O <=> Pyruvate + Ammonia + Thiocysteine (R02408, EC 4.4.1.1, 4.4.1.13). Catalysed by kynurenine---oxoglutarate transaminase / cysteine-S-conjugate beta-lyase / glutamine---phenylpyruvate transaminase: CYME_CME121C; cystathionine gamma-lyase: CYME_CMT389C; cysteine-S-conjugate beta-lyase: CYME_CMH121C.
* L-Serine => Dehydroalanine. L-Serine <=> Dehydroalanine + H2O (R00590, EC 4.3.1.17). Catalysed by L-serine/L-threonine ammonia-lyase: CYME_CMR455C.
* O-Phospho-L-serine <=> 3-Phosphonooxypyruvate. O-Phospho-L-serine + 2-Oxoglutarate <=> 3-Phosphonooxypyruvate + L-Glutamate (R04173, EC 2.6.1.52). Catalysed by phosphoserine aminotransferase: CYME_CMT252C.
* 3-Phosphonooxypyruvate <=> 3-Phospho-D-glycerate. 3-Phospho-D-glycerate + NAD+ <=> 3-Phosphonooxypyruvate + NADH + H+ (R01513, EC 1.1.1.95). Catalysed by D-3-phosphoglycerate dehydrogenase / 2-oxoglutarate reductase: CYME_CMC149C.
* O-Phospho-L-serine => L-Cysteine. O-Phospho-L-serine + Hydrogen sulfide <=> L-Cysteine + Orthophosphate (R07274, EC 2.5.1.47). Catalysed by cysteine synthase: CYME_CMH036C, CYME_CMT313C.
* (2R)-3-Sulfolactate <=> 3-Sulfopyruvate. (2R)-3-Sulfolactate + NAD+ <=> 3-Sulfopyruvate + NADH + H+ (R07136, EC 1.1.1.37). Catalysed by malate dehydrogenase: CYME_CMP193C, CYME_CMT611C.

[Compounds on the reference map, across all species]
S-Adenosyl-L-methionine; S-Adenosyl-L-homocysteine; Pyruvate; L-Alanine; L-Aspartate; Glutathione; Sulfate; L-Serine; L-Methionine; Sulfite; L-Cysteine; 2-Oxobutanoate; L-Homocysteine; 5'-Methylthioadenosine; 3-Phospho-D-glycerate; L-Homoserine; Hydrogen sulfide; Methanethiol; L-Aspartate 4-semialdehyde; L-Cystine; L-Cysteate; 3-Sulfino-L-alanine; D-Cysteine; Mercaptopyruvate; O-Acetyl-L-serine; O-Phospho-L-serine; O-Acetyl-L-homoserine; O-Phospho-L-homoserine; O-Succinyl-L-homoserine; S-Adenosylmethioninamine; 4-Methylthio-2-oxobutanoic acid; 1-Aminocyclopropane-1-carboxylate; L-Homocystine; Thiocysteine; Dehydroalanine; L-Cystathionine; (S)-2-Aminobutanoate; L-Methionine S-oxide; 4-Phospho-L-aspartate; 5-Methylthio-D-ribose; N-Formylmethionine; 3-Phosphonooxypyruvate; S-Inosyl-L-homocysteine; S-Ribosyl-L-homocysteine; S-Methyl-5-thio-D-ribose 1-phosphate; S-Methyl-5-thio-D-ribulose 1-phosphate; Nicotianamine; Aminoacyl-L-methionine; S-Glutathionyl-L-cysteine; 3-Sulfinylpyruvate; 3-Sulfopyruvate; 3-Mercaptolactate; S-Sulfo-L-cysteine; Ethylene; 3-(Methylthio)propanoate; Sulfur dioxide; 1-Deoxy-D-xylulose 5-phosphate; HSO3-; (S)-3-Sulfolactate; (2R)-3-Sulfolactate; 1,2-Dihydroxy-5-(methylthio)pent-1-en-3-one; 2,3-Diketo-5-methylthiopentyl-1-phosphate; 2-Hydroxy-3-keto-5-methylthiopentenyl-1-phosphate; N-Acyl-L-homoserine lactone; 5'-S-Methyl-5'-thioinosine; gamma-L-Glutamyl-L-2-aminobutyrate; Ophthalmate; S-Methyl-1-thio-D-xylulose 5-phosphate

The pathway described above: Cysteine and methionine metabolism - Cyanidioschyzon merolae
KEGG pathway cme00270
Class: Metabolism > Amino acid metabolism

Cysteine and methionine are sulfur-containing amino acids. Cysteine is synthesized from serine through different pathways in different organism groups. In bacteria and plants, cysteine is converted from serine (via acetylserine) by transfer of hydrogen sulfide. In animals, methionine-derived homocysteine is used as sulfur source and its condensation product with serine (cystathionine) is converted to cysteine. Cysteine is metabolized to pyruvate in multiple routes. Methionine is an essential amino acid, which animals cannot synthesize. In bacteria and plants, methionine is synthesized from aspartate. S-Adenosylmethionine (SAM), synthesized from methionine and ATP, is a methyl group donor in many important transfer reactions including DNA methylation for regulation of gene expression. SAM may also be used to regenerate methionine in the methionine salvage pathway.

[Modules complete in this genome]
* Cysteine biosynthesis, serine => cysteine (M00021)
* Methionine degradation (M00035)
* Cysteine biosynthesis, homocysteine + serine => cysteine (M00338)

[Related pathways]
* Glycolysis / Gluconeogenesis; Alanine, aspartate and glutamate metabolism; Glycine, serine and threonine metabolism; Valine, leucine and isoleucine biosynthesis; Taurine and hypotaurine metabolism; Glutathione metabolism; Pyruvate metabolism; Propanoate metabolism; Pantothenate and CoA biosynthesis; Terpenoid backbone biosynthesis; Sulfur metabolism
